2838238.5 (emmamglass/PATHGENN): Limonene and pinene degradation
Organism: Leptospira sp. mild_001
3 reactions and 5 genes.
The model file names no subsystems; reactions are grouped by the subsystem or pathway that their identifiers have in BiGG, VMH, KEGG or MetaCyc, so a group may be only a fragment of its pathway.
Gene identifiers with a prefix, such as lie:LIF_A2699, appear to be sequence matches in KEGG and can belong to other species.

- cis-2-Methyl-5-isopropylhexa-2,5-dienoyl-CoA + H2O ⇌ 3-Hydroxy-2,6-dimethyl-5-methylene-heptanoyl-CoA in the cytosol. cis-2-Methyl-5-isopropylhexa-2,5-dienoyl-CoA hydro-lyase (EC 4.2.1.17), encoded by lie:LIF_A2699 or lis:LIL_10573 or lil:LA_1032.
- trans-2-Methyl-5-isopropylhexa-2,5-dienoyl-CoA + H2O ⇌ 3-Hydroxy-2,6-dimethyl-5-methylene-heptanoyl-CoA in the cytosol. trans-2-Methyl-5-isopropylhexa-2,5-dienoyl-CoA hydro-lyase (EC 4.2.1.17), encoded by lie:LIF_A2699 or lis:LIL_10573 or lil:LA_1032.
- Perillaldehyde + H2O + NAD ⇌ Perillic acid + NADH + 2 H+ in the cytosol. Aldehyde:NAD+ oxidoreductase (EC 1.2.1.3), encoded by lil:LA_0869 or sld:T261_0279.